# Tyrosine metabolism - Citrifermentans bemidjiense
KEGG pathway gbm00350
Organism: Citrifermentans bemidjiense (Prokaryotes > Bacteria > Thermodesulfobacteriota > Citrifermentans)
Projected from a reference pathway through KEGG orthologs, so not all of it need apply to this organism.
Class: Metabolism > Amino acid metabolism

[Reactions]
  L-Tyrosine <=> 3-(4-Hydroxyphenyl)pyruvate. L-Tyrosine + 2-Oxoglutarate <=> 3-(4-Hydroxyphenyl)pyruvate + L-Glutamate (R00734, EC 2.6.1.1, 2.6.1.9). Catalysed by histidinol-phosphate aminotransferase: hisC (Gbem_0236); aspartate aminotransferase: Gbem_3287.
  Succinate semialdehyde => Succinate. Succinate semialdehyde + NAD+ + H2O <=> Succinate + NADH + H+ (R00713, EC 1.2.1.16). Catalysed by succinate-semialdehyde dehydrogenase / glutarate-semialdehyde dehydrogenase: gabD (Gbem_1292).
  Succinate semialdehyde => Succinate. Succinate semialdehyde + NADP+ + H2O <=> Succinate + NADPH + H+ (R00714, EC 1.2.1.16, 1.2.1.79). Catalysed by succinate-semialdehyde dehydrogenase / glutarate-semialdehyde dehydrogenase: gabD.
  3,4-Dihydroxyphenylethyleneglycol <=> 3,4-Dihydroxymandelaldehyde. 3,4-Dihydroxyphenylethyleneglycol + NAD+ <=> 3,4-Dihydroxymandelaldehyde + NADH + H+ (R04880, EC 1.1.1.1). Catalysed by alcohol dehydrogenase: Gbem_1353.
